Autophagy - yeast - Mycosarcoma maydis
KEGG pathway uma04138
Organism: Mycosarcoma maydis (Eukaryotes > Fungi > Basidiomycetes > Ustilaginomycetes)
Genes are placed on KEGG's reference pathway by orthology. The organism may not use every step.
Only part of this genome's gene assignments is listed here.
Class: Cellular Processes > Transport and catabolism

Autophagy is a non-selective and bulk intracellular degradation system of eukaryotic cells and is highly conserved from yeast to human. In this process, the double-membrane vesicle, known as autophagosome, is formed and sequesters organelles or portions of cytosol. The autophagosome is subsequently fused with the vacuole for breakdown by resident hydrolases, and the resulting metabolites are delivered for reuse. In yeast, nutrient withdrawal is the primary stimulus that induces autophagy. Autophagy plays a central role in normal development and cell homeostasis of yeast.

Interactions and regulation (reference wiring, genes placed by orthology)
Key: -> activation, -| inhibition, => induced expression, =| repressed expression, --- binding, -+- dissociation, ..> indirect effect, -/- lost interaction, ... state change.
the complex of UMAG_06363 [ULK2] + UMAG_11293 [SNF1] + UMAG_15093 [SAK1] -> UMAG_11293 [SNF1] (phosphorylation)
UMAG_11293 [SNF1] -> UMAG_06363 [ULK2] (indirect effect)
UMAG_05405 [ACTR2]/UMAG_11265 [ACTR3] -> UMAG_03341 [ATG11]
UMAG_03515 [SPT]/UMAG_10624 [SPT] -| UMAG_03216 [MTOR]
UMAG_03216 [MTOR] -> UMAG_00602 [SCH9] (phosphorylation)
UMAG_03216 [MTOR] -| UMAG_06304 [ATG13] (phosphorylation)
UMAG_00602 [SCH9] -| UMAG_10107 [MAPK7]; UMAG_11677 [RIM15]
UMAG_10107 [MAPK7] -| UMAG_04456 [PKA] (phosphorylation)
UMAG_04456 [PKA] -| UMAG_06363 [ULK2]; UMAG_06304 [ATG13] (phosphorylation, indirect effect)
UMAG_06304 [ATG13] -> UMAG_06363 [ULK2]
the complex of UMAG_05045 [EIF2AK4] + UMAG_01463 [EIF2S1] + UMAG_03216 [MTOR] -| UMAG_05045 [EIF2AK4] (phosphorylation)
UMAG_05045 [EIF2AK4] -> UMAG_01463 [EIF2S1] (phosphorylation)
UMAG_11525 [PPP2C] -| UMAG_06363 [ULK2] (dephosphorylation, indirect effect)
UMAG_04962 [IPMK] -| 1-Phosphatidyl-1D-myo-inositol 3-phosphate (indirect effect)
UMAG_01033 [PIK3R4] -> UMAG_00453 [PIK3C3]
UMAG_00453 [PIK3C3] -> 1-Phosphatidyl-D-myo-inositol (phosphorylation)
UMAG_05646 [MTMR6_7_8] -> 1-Phosphatidyl-1D-myo-inositol 3-phosphate (dephosphorylation)
UMAG_00883 [IP6K] -| 1-Phosphatidyl-1D-myo-inositol 3-phosphate (indirect effect)

Genes
UMAG_03515: hypothetical protein [K00654; EC 2.3.1.50]
UMAG_10624: hypothetical protein [K00654; EC 2.3.1.50]
UMAG_00453: hypothetical protein [K00914; EC 2.7.1.137]
UMAG_04962: hypothetical protein [K00915; EC 2.7.1.140, 2.7.1.151]
UMAG_04400: putative protease B [K01336; EC 3.4.21.48, 3.4.21.-]
UMAG_04926: putative aspartyl protease [K01381; EC 3.4.23.25]
UMAG_01463: putative translation initiation factor eIF2 subunit alpha [K03237]
UMAG_04456: cAMP-dependent protein kinase catalytic subunit TPK2 [K04345; EC 2.7.11.11]
UMAG_11525: phosphoprotein phosphatase 2A catalytic subunit PPH22 [K04382; EC 3.1.3.16]
UMAG_10107: putative mitogen-activated serine/threonine-protein kinase SLT2 [K04464; EC 2.7.11.24]
UMAG_01284: putative AAA family ATPase SEC18 [K06027; EC 3.6.4.6]
UMAG_11892: putative cyclin-dependent serine/threonine-protein kinase PHO85 [K06655; EC 2.7.11.22]
UMAG_03216: putative 1-phosphatidylinositol 3-kinase [K07203; EC 2.7.11.1]
UMAG_00883: hypothetical protein [K07756; EC 2.7.4.21]
UMAG_05511: putative Rab family GTPase YPT7 [K07897; EC 3.6.5.2]
UMAG_06363: hypothetical protein [K08269; EC 2.7.11.1]
UMAG_03341: hypothetical protein [K08330]
UMAG_06304: hypothetical protein [K08331]
UMAG_01033: hypothetical protein [K08333; EC 2.7.11.1]
UMAG_11704: hypothetical protein [K08339]
UMAG_02249: putative vacuolar protein sorting protein VpsB [K12479]
UMAG_11293: hypothetical protein [K12761; EC 2.7.11.1]
UMAG_11677: hypothetical protein [K12767; EC 2.7.11.36]
UMAG_10330: hypothetical protein [K14209]
UMAG_05045: hypothetical protein [K16196; EC 2.7.11.1]
UMAG_05405: putative actin-related protein 2 [K17260]
UMAG_00271: hypothetical protein [K17900; EC 3.1.1.3]
UMAG_05646: hypothetical protein [K18083; EC 3.1.3.64, 3.1.3.95]
UMAG_11265: putative actin-related protein 3 [K18584]
UMAG_00602: putative serine/threonine protein kinase [K19800; EC 2.7.11.1]
UMAG_15093: hypothetical protein [K21157; EC 2.7.11.1]
